Organism: Methylobacterium radiotolerans JCM 2831. Proteins placed by automatic annotation (unreviewed entries).

Member: trehalose-phosphatase (EC 3.1.3.12). Genes: Mrad2831_5493 (B1LZI6)
  alpha,alpha-trehalose 6-phosphate + H2O = alpha,alpha-trehalose + phosphate [RHEA:23420]
Other members. Genes: Mrad2831_1601 (B1M6D6)

Pathway: trehalose biosynthesis (glycan biosynthesis) in Methylobacterium radiotolerans JCM 2831.
